Pathway: Porphyrin metabolism - Thermofilum adornatum 1505
KEGG pathway tcb00860
Organism: Thermofilum adornatum 1505 (Prokaryotes > Archaea > Thermoproteota > Thermofilum)
The steps and any description are KEGG's general ones. This genome's genes are matched to them by orthology.
Class: Metabolism > Metabolism of cofactors and vitamins

Porphyrins are a group of chemical compounds with the backbone ring structure consisting of four linked pyrrole units. Metal complexes of porphyrins, as well as those of corrinoids with the one-carbon shorter ring structure, play important biological roles. They include iron-containing heme, magnesium-containing chlorophyll, nickel-containing coenzyme F430 and cobalt-containing cobamide (such as vitamin B12 coenzyme) as shown in this map.

Heme biosynthesis, archaea, siroheme => heme (module M00847, partly present)
Step 1: Siroheme => 12,18-Didecarboxysiroheme. Reaction R12000. No gene is listed for this step.
Step 2: 12,18-Didecarboxysiroheme <=> Fe-coproporphyrin III (R12001). Catalysed by Fe-coproporphyrin III synthase: TCARB_1005.
Step 3: Fe-coproporphyrin III => Heme. Fe-coproporphyrin III + 2 S-Adenosyl-L-methionine <=> Heme + 2 CO2 + 2 5'-Deoxyadenosine + 2 L-Methionine (R12002, EC 1.3.98.6). Catalysed by AdoMet-dependent heme synthase: TCARB_1004.

Further reactions
- L-Glutamate => L-Glutamyl-tRNA(Glu). tRNA(Glu) + L-Glutamate + ATP <=> L-Glutamyl-tRNA(Glu) + Diphosphate + AMP (R05578, EC 6.1.1.17). Catalysed by glutamyl-tRNA synthetase: TCARB_0178.
- Heme => Heme O. Heme + H2O + trans,trans-Farnesyl diphosphate <=> Heme O + Diphosphate (R07411, EC 2.5.1.141). Catalysed by heme o synthase: TCARB_0123.
